EMBL GEMs Gordonia paraffinivorans NBRC 108238: Membrane bioenergetics
Organism: Gordonia paraffinivorans NBRC 108238
3 reactions and 3 genes.
The model file names no subsystems; reactions are grouped by the subsystem or pathway that their identifiers have in BiGG, VMH, KEGG or MetaCyc, so a group may be only a fragment of its pathway.

1. FMN reductase  NADPH dependent (FMNRy)
   FMN + H+ + NADPH -> NADP+ + Flavin mononucleotide reduced  (cytosol)
   Genes: WP_006899006.1

2. NADH dehydrogenase  Menaquinone 7  no proton (NADH4)
   H+ + NADH + Menaquinone 7 -> NAD+ + Menaquinol 7  (cytosol)
   Genes: WP_006898388.1 or E1P53_RS02730 [WP_006900567_1]

3. Nitrate reductase (NTR3B)
   2 H+ [cytosol] + Nitrate [cytosol] + Menaquinol 7 [cytosol] -> H2O [cytosol] + Nitrite [cytosol] + 2 H+ [extracellular space] + Menaquinone 7 [cytosol]

Genes: WP_006899006.1, WP_006898388.1, E1P53_RS02730